# Steroid degradation - Mycolicibacterium gilvum PYR-GCK
KEGG pathway mgi00984
Organism: Mycolicibacterium gilvum PYR-GCK (Prokaryotes > Bacteria > Actinomycetota > Mycolicibacterium)
The steps and any description are KEGG's general ones. This genome's genes are matched to them by orthology.
Class: Metabolism > Xenobiotics biodegradation and metabolism

Reactions:
Cholesterol => Cholest-4-en-3-one. Cholesterol + Oxygen <=> Cholest-4-en-3-one + Hydrogen peroxide (R01459, EC 1.1.3.6). Catalysed by cholesterol oxidase: Mflv_4475, Mflv_4906.
Cholest-4-en-3-one => Delta4-Dafachronic acid. Cholest-4-en-3-one + 6 Reduced ferredoxin + 6 H+ + 3 Oxygen <=> Delta4-Dafachronic acid + 6 Oxidized ferredoxin + 4 H2O (R11357, EC 1.14.15.29). Catalysed by cholest-4-en-3-one 26-monooxygenase: Mflv_1508, Mflv_1607, Mflv_3290.
Androstenedione => Androsta-1,4-diene-3,17-dione. Androstenedione + Acceptor <=> Androsta-1,4-diene-3,17-dione + Reduced acceptor (R09884, EC 1.3.99.4). Catalysed by 3-oxosteroid 1-dehydrogenase: Mflv_1519, Mflv_1547, Mflv_2403, Mflv_4567.
Androsta-1,4-diene-3,17-dione => 9alpha-Hydroxyandrosta-1,4-diene-3,17-dione. Androsta-1,4-diene-3,17-dione + 2 Reduced ferredoxin + 2 H+ + Oxygen <=> 9alpha-Hydroxyandrosta-1,4-diene-3,17-dione + 2 Oxidized ferredoxin + H2O (R09860, EC 1.14.15.30). Catalysed by 3-ketosteroid 9alpha-monooxygenase subunit A: Mflv_1533, Mflv_1546, Mflv_4566; 3-ketosteroid 9alpha-monooxygenase subunit B: Mflv_1462, Mflv_2468.
3-Hydroxy-9,10-secoandrosta-1,3,5(10)-triene-9,17-dione => 3,4-Dihydroxy-9,10-secoandrosta-1,3,5(10)-triene-9,17-dione. 3-Hydroxy-9,10-secoandrosta-1,3,5(10)-triene-9,17-dione + Reduced FMN + Oxygen <=> 3,4-Dihydroxy-9,10-secoandrosta-1,3,5(10)-triene-9,17-dione + FMN + H2O (R09819, EC 1.14.14.12). Catalysed by 3-hydroxy-9,10-secoandrosta-1,3,5(10)-triene-9,17-dione monooxygenase: Mflv_1463, Mflv_4461, Mflv_4548; 3-hydroxy-9,10-secoandrosta-1,3,5(10)-triene-9,17-dione monooxygenase reductase component: Mflv_1466, Mflv_4569.
3,4-Dihydroxy-9,10-secoandrosta-1,3,5(10)-triene-9,17-dione => 3-Hydroxy-5,9,17-trioxo-4,5:9,10-disecoandrosta-1(10),2-dien-4-oate. 3,4-Dihydroxy-9,10-secoandrosta-1,3,5(10)-triene-9,17-dione + Oxygen <=> 3-Hydroxy-5,9,17-trioxo-4,5:9,10-disecoandrosta-1(10),2-dien-4-oate (R04597, EC 1.13.11.25). Catalysed by 3,4-dihydroxy-9,10-secoandrosta-1,3,5(10)-triene-9,17-dione 4,5-dioxygenase: Mflv_1465, Mflv_4549.
3-Hydroxy-5,9,17-trioxo-4,5:9,10-disecoandrosta-1(10),2-dien-4-oate => 3-[(3aS,4S,7aS)-7a-Methyl-1,5-dioxo-octahydro-1H-inden-4-yl]propanoate. 3-Hydroxy-5,9,17-trioxo-4,5:9,10-disecoandrosta-1(10),2-dien-4-oate + H2O <=> 3-[(3aS,4S,7aS)-7a-Methyl-1,5-dioxo-octahydro-1H-inden-4-yl]propanoate + (2Z,4Z)-2-Hydroxyhexa-2,4-dienoate (R09883, EC 3.7.1.17). Catalysed by 4,5:9,10-diseco-3-hydroxy-5,9,17-trioxoandrosta-1(10),2-diene-4-oate hydrolase: Mflv_1464.
3-[(3aS,4S,7aS)-7a-Methyl-1,5-dioxo-octahydro-1H-inden-4-yl]propanoate => 3-[(3aS,4S,7aS)-7a-Methyl-1,5-dioxo-octahydro-1H-inden-4-yl]propanoyl-CoA. ATP + 3-[(3aS,4S,7aS)-7a-Methyl-1,5-dioxo-octahydro-1H-inden-4-yl]propanoate + CoA <=> AMP + Diphosphate + 3-[(3aS,4S,7aS)-7a-Methyl-1,5-dioxo-octahydro-1H-inden-4-yl]propanoyl-CoA (R10769, EC 6.2.1.41). Catalysed by HIP---CoA ligase: Mflv_1480, Mflv_2525.
3-[(3aS,4S,7aS)-7a-Methyl-1,5-dioxo-octahydro-1H-inden-4-yl]propanoyl-CoA <=> 3-[(3aS,4S,5R,7aS)-5-Hydroxy-7a-methyl-1-oxooctahydro-1H-inden-4-yl]propanoyl-CoA (R13475, EC 1.1.-.-). Catalysed by hydroxylacyl dehydrogenase: Mflv_1482.
3-[(3aS,4S,5R,7aS)-5-Hydroxy-7a-methyl-1-oxooctahydro-1H-inden-4-yl]propanoyl-CoA => (2E)-3-[(3aS,4S,5R,7aS)-5-Hydroxy-7a-methyl-1-oxooctahydro-1H-inden-4-yl]prop-2-enoyl-CoA. 3-[(3aS,4S,5R,7aS)-5-Hydroxy-7a-methyl-1-oxooctahydro-1H-inden-4-yl]propanoyl-CoA + Acceptor <=> (2E)-3-[(3aS,4S,5R,7aS)-5-Hydroxy-7a-methyl-1-oxooctahydro-1H-inden-4-yl]prop-2-enoyl-CoA + Reduced acceptor (R13476, EC 1.3.99.-). Catalysed by 5OH-HIP-CoA dehydrogenase: Mflv_1477; 5OH-HIP-CoA dehydrogenase: Mflv_1481.
(2E)-3-[(3aS,4S,5R,7aS)-5-Hydroxy-7a-methyl-1-oxooctahydro-1H-inden-4-yl]prop-2-enoyl-CoA => 3-[(3aS,4S,5R,7aS)-5-Hydroxy-7a-methyl-1-oxooctahydro-1H-inden-4-yl]-3-hydroxypropanoyl-CoA. (2E)-3-[(3aS,4S,5R,7aS)-5-Hydroxy-7a-methyl-1-oxooctahydro-1H-inden-4-yl]prop-2-enoyl-CoA + H2O <=> 3-[(3aS,4S,5R,7aS)-5-Hydroxy-7a-methyl-1-oxooctahydro-1H-inden-4-yl]-3-hydroxypropanoyl-CoA (R13477, EC 4.2.1.-). Catalysed by enoyl-CoA hydratase: Mflv_4374.
3-[(3aS,4S,5R,7aS)-5-Hydroxy-7a-methyl-1-oxooctahydro-1H-inden-4-yl]-3-hydroxypropanoyl-CoA <=> 3-[(3aS,4S,5R,7aS)-5-Hydroxy-7a-methyl-1-oxooctahydro-1H-inden-4-yl]-3-oxopropanoyl-CoA (R13478). Catalysed by 3-hydroxyl acyl-CoA dehydrogenase: Mflv_1492.
3-[(3aS,4S,5R,7aS)-5-Hydroxy-7a-methyl-1-oxooctahydro-1H-inden-4-yl]-3-oxopropanoyl-CoA => Acetyl-CoA + (3aS,4S,5R,7aS)-5-Hydroxy-7a-methyl-1-oxooctahydro-1H-indene-4-carboxyl-CoA. 3-[(3aS,4S,5R,7aS)-5-Hydroxy-7a-methyl-1-oxooctahydro-1H-inden-4-yl]-3-oxopropanoyl-CoA + CoA <=> (3aS,4S,5R,7aS)-5-Hydroxy-7a-methyl-1-oxooctahydro-1H-indene-4-carboxyl-CoA + Acetyl-CoA (R13479, EC 2.3.1.16). Catalysed by acetyl-CoA acyltransferase: Mflv_1484, Mflv_1507, Mflv_2025, Mflv_2116, Mflv_2445, Mflv_3782.
(3aS,4S,5R,7aS)-5-Hydroxy-7a-methyl-1-oxooctahydro-1H-indene-4-carboxyl-CoA <=> (7aS)-7a-Methyl-1,5-dioxo-2,3,5,6,7,7a-hexahydro-1H-indene-4-carboxyl-CoA (R13480). Catalysed by hydroxylacyl dehydrogenase: Mflv_1482; acyl-CoA dehydrogenase: Mflv_1487.
(7aS)-7a-Methyl-1,5-dioxo-2,3,5,6,7,7a-hexahydro-1H-indene-4-carboxyl-CoA => (3R)-2-(2-carboxyethyl)-3-methyl-6-oxocyclohex-1-ene-1-carboxyl-CoA. (7aS)-7a-Methyl-1,5-dioxo-2,3,5,6,7,7a-hexahydro-1H-indene-4-carboxyl-CoA + H2O <=> (3R)-2-(2-carboxyethyl)-3-methyl-6-oxocyclohex-1-ene-1-carboxyl-CoA (R13481, EC 4.1.-.-). Catalysed by HIEC-CoA hydrolase: Mflv_1490.
(3R)-2-(2-carboxyethyl)-3-methyl-6-oxocyclohex-1-ene-1-carboxyl-CoA => 9-Carboxy-6-methyl-3,7-dioxononanoyl-CoA. (3R)-2-(2-carboxyethyl)-3-methyl-6-oxocyclohex-1-ene-1-carboxyl-CoA + H2O <=> 9-Carboxy-6-methyl-3,7-dioxononanoyl-CoA (R13482, EC 4.1.-.-). Catalysed by COCHEA-CoA hydrolase alpha subunit: Mflv_1489; COCHEA-CoA hydrolase beta subunit: Mflv_1488.
9-Carboxy-6-methyl-3,7-dioxononanoyl-CoA => Acetyl-CoA + 7-Carboxy-4-methyl-5-oxoheptanoyl-CoA. 9-Carboxy-6-methyl-3,7-dioxononanoyl-CoA + CoA <=> 7-Carboxy-4-methyl-5-oxoheptanoyl-CoA + Acetyl-CoA (R13483, EC 2.3.1.16). Catalysed by acetyl-CoA acyltransferase: Mflv_1484, Mflv_1507, Mflv_2025, Mflv_2116, Mflv_2445, Mflv_3782.
7-Carboxy-4-methyl-5-oxoheptanoyl-CoA => (2E)-7-Carboxy-4-methyl-5-oxohept-2-enoyl-CoA. 7-Carboxy-4-methyl-5-oxoheptanoyl-CoA + Acceptor <=> (2E)-7-Carboxy-4-methyl-5-oxohept-2-enoyl-CoA + Reduced acceptor (R13484, EC 1.3.99.-). Catalysed by acyl-CoA dehydrogenase: Mflv_1479; acyl-CoA dehydrogenase: Mflv_1478.
(2E)-7-Carboxy-4-methyl-5-oxohept-2-enoyl-CoA => 7-Carboxy-3-hydroxy-4-methyl-5-oxoheptanoyl-CoA. (2E)-7-Carboxy-4-methyl-5-oxohept-2-enoyl-CoA + H2O <=> 7-Carboxy-3-hydroxy-4-methyl-5-oxoheptanoyl-CoA (R13485, EC 4.2.1.-). Catalysed by enoyl-CoA hydratase: Mflv_1568, Mflv_2433.
Delta4-Dafachronic acid => (25S)-3-Oxocholest-4-en-26-oyl-CoA. ATP + Delta4-Dafachronic acid + CoA <=> AMP + Diphosphate + (25S)-3-Oxocholest-4-en-26-oyl-CoA (R10770, EC 6.2.1.42). Catalysed by 3-oxocholest-4-en-26-oate---CoA ligase: Mflv_1543, Mflv_4335, Mflv_4349.
(25S)-3-Oxocholest-4-en-26-oyl-CoA => 3-Oxocholest-4,24-dien-26-oyl-CoA. (25S)-3-Oxocholest-4-en-26-oyl-CoA + Acceptor <=> 3-Oxocholest-4,24-dien-26-oyl-CoA + Reduced acceptor (R13463, EC 1.3.99.-). Catalysed by 3-oxocholest-4-en-26-oyl-CoA dehydrogenase alpha subunit: Mflv_1551; 3-oxocholest-4-en-26-oyl-CoA dehydrogenase beta subunit: Mflv_1550.
Cholest-4-en-3-one => (25R)-3-Oxocholest-4-en-26-oate. Cholest-4-en-3-one + 6 Reduced [2Fe-2S] ferredoxin + 3 Oxygen <=> (25R)-3-Oxocholest-4-en-26-oate + 6 Oxidized [2Fe-2S] ferredoxin + 4 H2O (R11361, EC 1.14.15.28). Catalysed by cholest-4-en-3-one 26-monooxygenase: Mflv_1541.
(25R)-3-Oxocholest-4-en-26-oate => (25R)-3-Oxocholest-4-en-26-oyl-CoA. (25R)-3-Oxocholest-4-en-26-oate + ATP + CoA <=> (25R)-3-Oxocholest-4-en-26-oyl-CoA + AMP + Diphosphate (R13461, EC 6.2.1.42). Catalysed by 3-oxocholest-4-en-26-oate---CoA ligase: Mflv_1543, Mflv_4335, Mflv_4349.
(25R)-3-Oxocholest-4-en-26-oyl-CoA <=> (25S)-3-Oxocholest-4-en-26-oyl-CoA (R13462, EC 5.1.99.4). Catalysed by alpha-methylacyl-CoA racemase: Mflv_2126.
Cholesterol => Cholest-4-en-3-one. Cholesterol + NAD+ <=> Cholest-4-en-3-one + NADH + H+ (R09920, EC 1.1.1.145, 5.3.3.1). Catalysed by 3beta-hydroxy-Delta5-steroid dehydrogenase / steroid Delta-isomerase: Mflv_2075.
5alpha-Androstane-3,17-dione => Androstenedione. 5alpha-Androstane-3,17-dione + Acceptor <=> Androstenedione + Reduced acceptor (R01834, EC 1.3.99.5). Catalysed by 3-oxo-5alpha-steroid 4-dehydrogenase: Mflv_4564.
5-Androstene-3,17-dione <=> Androstenedione (R09955, EC 5.3.3.1). Catalysed by steroid Delta-isomerase: Mflv_1592, Mflv_2053.
3,24-Dioxocholest-4-en-26-oyl-CoA => Propanoyl-CoA + 3-Oxochol-4-en-24-oyl-CoA. 3,24-Dioxocholest-4-en-26-oyl-CoA + CoA <=> 3-Oxochol-4-en-24-oyl-CoA + Propanoyl-CoA (R13467, EC 2.3.1.16). Catalysed by acetyl-CoA acyltransferase: Mflv_1484, Mflv_1507, Mflv_2025, Mflv_2116, Mflv_2445, Mflv_3782.
3-Oxochol-4-en-24-oyl-CoA => 3-Oxochol-4,22-dien-24-oyl-CoA. 3-Oxochol-4-en-24-oyl-CoA + Acceptor <=> 3-Oxochol-4,22-dien-24-oyl-CoA + Reduced acceptor (R13468, EC 1.3.99.-). Catalysed by 3-oxochol-4-en-24-oyl-CoA dehydrogenase: Mflv_1460.
3-Oxochol-4,22-dien-24-oyl-CoA => (22S)-Hydroxy-3-oxochol-4-en-24-oyl-CoA. 3-Oxochol-4,22-dien-24-oyl-CoA + H2O <=> (22S)-Hydroxy-3-oxochol-4-en-24-oyl-CoA (R13469). Catalysed by 3-oxochol-4,22-dien-24-oyl-CoA hydratase (S-form): Mflv_1518.
(22S)-Hydroxy-3-oxochol-4-en-24-oyl-CoA => 3,22-Dioxochol-4-en-24-oyl-CoA. (22S)-Hydroxy-3-oxochol-4-en-24-oyl-CoA + NAD+ <=> 3,22-Dioxochol-4-en-24-oyl-CoA + NADH + H+ (R13470, EC 1.1.1.-). Catalysed by (22S)-hydroxy-3-oxochol-4-en-24-oyl-CoA dehydrogenase: Mflv_1553.
3,22-Dioxochol-4-en-24-oyl-CoA => Acetyl-CoA + 3-Oxopregnene-20-carboxyl-CoA. 3,22-Dioxochol-4-en-24-oyl-CoA + CoA <=> 3-Oxopregnene-20-carboxyl-CoA + Acetyl-CoA (R13471, EC 2.3.1.16). Catalysed by acetyl-CoA acyltransferase: Mflv_1484, Mflv_1507, Mflv_2025, Mflv_2116, Mflv_2445, Mflv_3782.
3-Oxopregnene-20-carboxyl-CoA => 3-Oxo-4,17-pregnadiene-20-carboxyl-CoA. 3-Oxopregnene-20-carboxyl-CoA + Acceptor <=> 3-Oxo-4,17-pregnadiene-20-carboxyl-CoA + Reduced acceptor (R13472). Catalysed by 3-oxo-4-pregnene-20-carboxyl-CoA dehydrogenase alpha subunit: Mflv_1509; 3-oxo-4-pregnene-20-carboxyl-CoA dehydrogenase beta subunit: Mflv_1510.
3-Oxo-4,17-pregnadiene-20-carboxyl-CoA => 17-Hydroxy-3-oxo-4-pregnene-20-carboxyl-CoA. 3-Oxo-4,17-pregnadiene-20-carboxyl-CoA + H2O <=> 17-Hydroxy-3-oxo-4-pregnene-20-carboxyl-CoA (R13473, EC 4.2.1.-). Catalysed by 3-oxo-4,17-pregnadiene-20-carboxyl-CoA hydratase alpha subunit: Mflv_1511; 3-oxo-4,17-pregnadiene-20-carboxyl-CoA hydratase beta subunit: Mflv_1512.
17-Hydroxy-3-oxo-4-pregnene-20-carboxyl-CoA => Propanoyl-CoA + Androstenedione. 17-Hydroxy-3-oxo-4-pregnene-20-carboxyl-CoA <=> Androstenedione + Propanoyl-CoA (R13474, EC 4.1.3.-). Catalysed by 17-hydroxy-3-oxo-4-pregnene-20-carboxyl-CoA lyase: Mflv_1513.
